L-tryptophan degradation via kynurenine pathway in Actinoplanes campanulatus

Class: Amino-acid degradation. Proteins placed by automatic annotation (unreviewed entries).

Sub-pathway: L-kynurenine from L-tryptophan
Step 1 of 2: tryptophan 2,3-dioxygenase (EC 1.13.11.11). Genes: kynA (FHR83_000348, A0A7W5ABE8)
  L-tryptophan + O2 = N-formyl-L-kynurenine [RHEA:24536]
